Gastric cancer network 2
Pan troglodytes pathway, WikiPathways WP2363
This pathway was inferred from Homo sapiens pathway WP2363.gpml (WP2363_r141753) with a 88.0% conversion rate.
Classified as: cancer pathway; disease pathway; stomach cancer; cancer; gastric adenocarcinoma

Network generated by mapping candidate oncogenes and tumor suppressor genes identified by integrated analysis of expression array and aCGH data. Network generated by Ingenuity Pathway Analysis.

Proteins on this pathway have targeted assays available via the CPTAC Assay Portal

Interactions (the order is not curated; it follows the arrows of the diagram):
1. SNURF is linked to UBE2T
2. SNURF is linked to TP53
3. UBE2T -> FANCI
4. FANCI is linked to UBE2C (LOC736246)
5. UBE2C (LOC736246) is linked to UBE2C (LOC736246)
6. TP53 -> RNF144B
7. TP53 -> COL9A1
8. TP53 -> MTDH (dashed line)
9. TP53 -> UBE2T (dashed line)
10. TP53 is linked to COL9A3
11. TP53 -> RAD17 (dashed line)
12. TP53 -> FANCI (dashed line)
13. TP53 is linked to RFC3
14. TP53 -> TP53
15. TP53 is linked to S100A6
16. TP53 -> EGFR
17. TP53 -> UBE2C (LOC736246)
18. TP53 -> RFC4
19. TP53 -> ATAD2 (dashed line)
20. TP53 -> LBR
21. TP53 <-> MYC
22. TP53 is linked to CEBPZ
23. RNF144B is linked to UBE2T
24. COL9A1 is linked to COL9A3
25. RAD17 is linked to RFC4
26. RFC4 is linked to CHTF8
27. RFC4 is linked to MYC
28. MYC -> S100A6
29. MYC -> UBE2C (LOC736246)
30. MYC -> Rfc? (dashed line)
31. MYC -> RECCL4
32. MYC is linked to CEBPZ
33. MYC -> CD48
34. MYC -> LMNB2 (dashed line)
35. S100A6 is linked to S100A6
36. S100A6 is linked to CACYBP
37. CACYBP is linked to CACYBP
38. Rfc? -> RFC3
39. Rfc? -> RFC4
40. RFC3 is linked to RAD17
41. RFC3 is linked to DSCC1
42. RFC3 is linked to RFC4
43. RFC3 is linked to CHTF8
44. DSCC1 is linked to RFC4
45. DSCC1 is linked to CHTF8
46. RECCL4 is linked to RECCL4
47. RECCL4 -> LMNB2
48. EGFR -> EGFR
49. EGFR is linked to MYC
50. EGFR -| TOP2A (dashed line)
51. EGFR is linked to CTNNB1
52. TOP2A -> MYC (dashed line)
53. TOP2A is linked to TOP2A
54. CTNNB1 <-> TP53
55. CTNNB1 is linked to CACYBP
56. CTNNB1 <-> MYC
57. CTNNB1 -> CTNNB1
58. CTNNB1 is linked to AHCTF1
59. CTNNB1 is linked to BRIX1
60. BRIX1 is linked to CD48
61. ATAD2 -> MYC (dashed line)
62. LBR is linked to MYC
63. CHTF18 is linked to RFC3
64. CHTF18 is linked to DSCC1
65. CHTF18 is linked to RFC4
66. CHTF18 is linked to CHTF8
67. PLAC8 -> TP53 (dashed line)
68. OTUD5 is linked to TP53
69. OTUD5 is linked to CACYBP
70. ptr-let-7e (MIRLET7E) -> LBR
71. ptr-let-7e (MIRLET7E) -> FAM91A1
72. ptr-let-7e (MIRLET7E) -> AHCTF1
73. Basc -> RFC4
74. Basc -> Rfc?

Genes and proteins (32): LMNB2, CD48, MTDH, LOC736246, COL9A3, PLAC8, TP53, COL9A1, UBE2T, RNF144B, FANCI, SNURF, RAD17, DSCC1, RFC3, CHTF18, TOP2A, LBR, OTUD5, CACYBP, S100A6, AHCTF1, CTNNB1, MIRLET7E, FAM91A1, ATAD2, CEBPZ, MYC, BRIX1, CHTF8, RFC4, EGFR

References:
- Fan B et al. (2012) Integration of DNA copy number alterations and transcriptional expression analysis in human gastric cancer. PLoS One. PMID 22539939